Organism: Serratia marcescens. Proteins placed by automatic annotation (unreviewed entries).

Other members. Genes: yhbU (S1_00020, A0A6B7LHM9), ubiT (GMA22_17345, A0A6B7LHZ7), ubiT (S5_00020, A0A6B7LIA4), ubiV (S1_00019, A0A6B7LPU5), ubiV (S5_00018, A0A6B7LQA5)

Pathway: ubiquinone biosynthesis (cofactor biosynthesis) in Serratia marcescens.
